Protein modification > phosphorylation > CMGC protein kinase superfamily > CDK protein kinase families
Oropetium thomaeum, MapMan bin assignment (PLAZA 5.0)

Identifier: 18.4.3.1
Parent bin: Protein modification > phosphorylation > CMGC protein kinase superfamily
Child terms with annotated genes: Protein modification > phosphorylation > CMGC protein kinase superfamily > CDK protein kinase families > protein kinase (CDKA) (2); Protein modification > phosphorylation > CMGC protein kinase superfamily > CDK protein kinase families > protein kinase (CDKB) (2); Protein modification > phosphorylation > CMGC protein kinase superfamily > CDK protein kinase families > protein kinase (CDKC) (3); Protein modification > phosphorylation > CMGC protein kinase superfamily > CDK protein kinase families > protein kinase (CDKD/CDK7) (1); Protein modification > phosphorylation > CMGC protein kinase superfamily > CDK protein kinase families > protein kinase (CDKE/CDK8) (1); Protein modification > phosphorylation > CMGC protein kinase superfamily > CDK protein kinase families > protein kinase (CDKF/CDK20) (1); Protein modification > phosphorylation > CMGC protein kinase superfamily > CDK protein kinase families > protein kinase (CDKG) (2); Protein modification > phosphorylation > CMGC protein kinase superfamily > CDK protein kinase families > protein kinase (CDK9) (11)

Protein modification > phosphorylation > CMGC protein kinase superfamily > CDK protein kinase families > protein kinase (CDKA) (2):
Ot_Chr1_gn31407, Ot_Chr4_g21382

Protein modification > phosphorylation > CMGC protein kinase superfamily > CDK protein kinase families > protein kinase (CDKB) (2):
Ot_Chr2_g22114, Ot_Chr9_g14807

Protein modification > phosphorylation > CMGC protein kinase superfamily > CDK protein kinase families > protein kinase (CDKC) (3):
Ot_Chr5_g05204, Ot_Chr9_gn39356, Ot_Chr3_gn34275

Protein modification > phosphorylation > CMGC protein kinase superfamily > CDK protein kinase families > protein kinase (CDKD/CDK7) (1):
Ot_Chr5_g05187

Protein modification > phosphorylation > CMGC protein kinase superfamily > CDK protein kinase families > protein kinase (CDKE/CDK8) (1):
Ot_Chr1_g20189

Protein modification > phosphorylation > CMGC protein kinase superfamily > CDK protein kinase families > protein kinase (CDKF/CDK20) (1):
Ot_Chr2_g06756

Protein modification > phosphorylation > CMGC protein kinase superfamily > CDK protein kinase families > protein kinase (CDKG) (2):
Ot_Chr6_g11957 Ot_Chr1_g02681

Protein modification > phosphorylation > CMGC protein kinase superfamily > CDK protein kinase families > protein kinase (CDK9) (11):
Ot_Chr10_gn30320, Ot_Chr1_g02476, Ot_Chr2_g10733, Ot_Chr2_g16192, Ot_Chr3_g09830, Ot_Chr3_g17967, Ot_Chr3_gn33817, Ot_Chr4_gn34989, Ot_Chr7_g10276, Ot_Chr7_g16735, Ot_Chr9_g13715
